Organism: Pseudoselenomonas ruminis. Proteins placed by automatic annotation (unreviewed entries).

Member: 3-oxoacyl-[acyl-carrier-protein] reductase (EC 1.1.1.100). Genes: fabG (FZ040_10690, A0A5D6VZT6)
  a (3R)-hydroxyacyl-[ACP] + NADP(+) = a 3-oxoacyl-[ACP] + NADPH + H(+) [RHEA:17397]
Member: beta-ketoacyl-[acyl-carrier-protein] synthase I (EC 2.3.1.41); beta-ketoacyl-[acyl-carrier-protein] synthase II (EC 2.3.1.179). Genes: fabF (FZ040_10705, A0A5D6VY08)
  a fatty acyl-[ACP] + malonyl-[ACP] + H(+) = a 3-oxoacyl-[ACP] + holo-[ACP] + CO2 [RHEA:22836]
  (9Z)-hexadecenoyl-[ACP] + malonyl-[ACP] + H(+) = 3-oxo-(11Z)-octadecenoyl-[ACP] + holo-[ACP] + CO2 [RHEA:55040]
Other members. Genes: acpP (FZ040_10695, A0A5D6VYB5)

Pathway: fatty acid biosynthesis (lipid metabolism) in Pseudoselenomonas ruminis.
